AMP biosynthesis via salvage pathway in Loktanella salsilacus

Class: Purine metabolism. Proteins placed by automatic annotation (unreviewed entries).

Sub-pathway: AMP from ADP
Step 1 of 1: adenylate kinase (EC 2.7.4.3). Genes: adk (SAMN04488004_111148, A0A1I4G6X6)
  AMP + ATP = 2 ADP [RHEA:12973]

Sub-pathway: AMP from adenine
Step 1 of 1: adenine phosphoribosyltransferase (EC 2.4.2.7). Genes: apt (SAMN04488004_103153, A0A1I4D3H3)
  AMP + diphosphate = 5-phospho-alpha-D-ribose 1-diphosphate + adenine [RHEA:16609]
